glutamate removal from folates

Organism: Zea mays CML277
Source: MaizeGDB_E2P2_CML277 E2P2 pathway table (computationally predicted pathway/genome database)

Identifier: PWY-2161B
Pathway class: Folate Biosynthesis
Evidence in the reference record: computational

Summary (from the reference record of this pathway):
General Background Folates are required in a variety of reactions (known as one-carbon metabolism) in both bacterial and mammalian tissues, where they act as carriers of one-carbon units in various oxidation states. These one-carbon units are utilized in the biosynthesis of various cellular components, including glycine, methionine, formylmethionine, thymidylate, pantothenate and purine nucleotides. During folate biosynthesis the enzyme EC 6.3.2.12, dihydrofolate synthase, adds an L-glutamate residue to 7,8-dihydropteroate, resulting in 7,8-dihydrofolate monoglutamate, also known as H2PteGlu1. This molecule in turn is reduced by dihydrofolate reductase to tetrahydropteroyl mono-L-glutamate (tetrahydrofolate, H4PteGlu1, or THF) (see superpathway of tetrahydrofolate biosynthesis and salvage). THF can then be converted to several other folate molecules [PMID 11501996] (see folate transformations I). However, most folate molecules are further modified in cells by successive additions of L-glutamate residues, forming folate polyglutamates (or folylpoly-γ-glutamates) (see folate polyglutamylation). Most of the glutamate residues are added by γ-carboxy-linked polyglutamylation via an amide linkage to the γ-carboxylate group of the folate or folate derivative. Since these isopeptide bonds are different from the more common α-carboxyl-linked amide bonds, they are not hydrolyzed by most peptidases or proteases. About This Pathway As vertebrates are not able to synthesize folate in vivo, they are absolutely dependent on nutritional sources, making folate a vitamin. Food folates exist mainly as the polyglutamylated forms N5-methyl-tetrahydrofolate (N5-methyl-H4PteGlun) and N10-formyl-tetrahydrofolate (N10-formyl-H4PteGlun) [PMID 405403]. In animals, during the absorption of food folates, which are usually polyglutamylated, the folate derivatives are hydrolyzed to a mono-glutamate level prior to transport by the enzyme EC 3.4.19.9, γ-glutamyl hydrolase. The monoglutamylated forms are then metabolized within the enterocyte into N5-methyl-tetrahydropteroyl mono-L-glutamate. This monoglutamyl folate coenzyme is the plasma form of the vitamin [PMID 13906633, 2736319], and is transported to peripheral tissues where it is demethylated by the vitamin B12-dependent EC 2.1.1.13, methionine synthase, to monoglutamyl tetrahydrofolate (H4PteGlu1). γ-Glutamyl hydrolases were characterized from multiple sources, and exhibit either endo- or exopeptidase activity, depending on the organism and tissue of origin [PMID 6547136]. In mammals they are often lysosomal with an acidic pH optimum [PMID 2174100]. The enzyme is often sulfhydryl and zinc dependent [PMID 2867095, 2341911], may be heavily glycosylated [PMID 1150668, 8343522], and has molecular mass between 50 and 150 kDa.

Steps:
1. a tetrahydrofolate + n-1 H2O => 5,6,7,8-tetrahydrofolate + n-1 L-glutamate (EC 3.4.19.9; RXN-3741)
   enzyme: folate gamma-glutamyl hydrolase, encoded by Zm00024ab360890

Genes (1): Zm00024ab360890
